Protein glycosylation in Dictyostelium purpureum

Class: Protein modification. Proteins placed by automatic annotation (unreviewed entries).

Member: alpha-1,3-mannosyl-glycoprotein 2-beta-N-acetylglucosaminyltransferase (EC 2.4.1.101). Genes: DICPUDRAFT_91685 (F0ZFV2), DICPUDRAFT_88972 (F0ZSW2)
  N(4)-(alpha-D-Man-(1->3)-[alpha-D-Man-(1->3)-[alpha-D-Man-(1->6)]-alpha-D-Man-(1->6)]-beta-D-Man-(1->4)-beta-D-GlcNAc-(1->4)-beta-D-GlcNAc)-L-asparaginyl-[protein] (N-glucan mannose isomer 5A1,2) + UDP-N-acetyl-alpha-D-glucosamine = N(4)-{beta-D-GlcNAc-(1->2)-alpha-D-Man-(1->3)-[alpha-D-Man-(1->3)-[alpha-D-Man-(1->6)]-alpha-D-Man-(1->6)]-beta-D-Man-(1->4)-beta-D-GlcNAc-(1->4)-beta-D-GlcNAc}-L-asparaginyl-[protein] + UDP + H(+) [RHEA:11456]
Member: UDP-N-acetylglucosamine--dolichyl-phosphate N-acetylglucosaminephosphotransferase (EC 2.7.8.15). Genes: DICPUDRAFT_158539 (F1A1V0)
  a di-trans,poly-cis-dolichyl phosphate + UDP-N-acetyl-alpha-D-glucosamine = an N-acetyl-alpha-D-glucosaminyl-diphospho-di-trans,poly-cis-dolichol + UMP [RHEA:13289]
Member: dolichyldiphosphatase (EC 3.6.1.43). Genes: DICPUDRAFT_39776 (F0ZWY8)
  a di-trans,poly-cis-dolichyl diphosphate + H2O = a di-trans,poly-cis-dolichyl phosphate + phosphate + H(+) [RHEA:14385]
Member: dolichyl-phosphate beta-D-mannosyltransferase (EC 2.4.1.83). Genes: DICPUDRAFT_30502 (F0ZFK2)
  a di-trans,poly-cis-dolichyl phosphate + GDP-alpha-D-mannose = a di-trans,poly-cis-dolichyl beta-D-mannosyl phosphate + GDP [RHEA:21184]
Member: dolichyl-diphosphooligosaccharide--protein glycotransferase (EC 2.4.99.18). Genes: DICPUDRAFT_150543 (F0ZGL1)
  a di-trans,poly-cis-dolichyl diphosphooligosaccharide + L-asparaginyl-[protein] = N(4)-(oligosaccharide-(1->4)-N-acetyl-beta-D-glucosaminyl-(1->4)-N-acetyl-beta-D-glucosaminyl)-L-asparaginyl-[protein] + a di-trans,poly-cis-dolichyl diphosphate + H(+) [RHEA:22980]
Member: GDP-Man:Man2GlcNAc2-PP-dolichol alpha-1,6-mannosyltransferase (EC 2.4.1.257); GDP-Man:Man1GlcNAc2-PP-dolichol alpha-1,3-mannosyltransferase (EC 2.4.1.132). Genes: DICPUDRAFT_88372 (F0ZP08)
  an alpha-D-Man-(1->3)-beta-D-Man-(1->4)-beta-D-GlcNAc-(1->4)-alpha-D-GlcNAc-diphospho-di-trans,poly-cis-dolichol + GDP-alpha-D-mannose = an alpha-D-Man-(1->3)-[alpha-D-Man-(1->6)]-beta-D-Man-(1->4)-beta-D-GlcNAc-(1->4)-alpha-D-GlcNAc-diphospho-di-trans,poly-cis-dolichol + GDP + H(+) [RHEA:29519]
  a beta-D-Man-(1->4)-beta-D-GlcNAc-(1->4)-alpha-D-GlcNAc-diphospho-di-trans,poly-cis-dolichol + GDP-alpha-D-mannose = an alpha-D-Man-(1->3)-beta-D-Man-(1->4)-beta-D-GlcNAc-(1->4)-alpha-D-GlcNAc-diphospho-di-trans,poly-cis-dolichol + GDP + H(+) [RHEA:29515]
Member: GDP-Man:Man3GlcNAc2-PP-dolichol alpha-1,2-mannosyltransferase (EC 2.4.1.131). Genes: DICPUDRAFT_45300 (F0Z9Y0)
  an alpha-D-Man-(1->3)-[alpha-D-Man-(1->6)]-beta-D-Man-(1->4)-beta-D-GlcNAc-(1->4)-alpha-D-GlcNAc-diphospho-di-trans,poly-cis-dolichol + 2 GDP-alpha-D-mannose = an alpha-D-Man-(1->2)-alpha-D-Man-(1->2)-alpha-D-Man-(1->3)-[alpha-D-Man-(1->6)]-beta-D-Man-(1->4)-beta-D-GlcNAc-(1->4)-alpha-D-GlcNAc-diphospho-di-trans,poly-cis-dolichol + 2 GDP + 2 H(+) [RHEA:29523]
Member: dolichyl-P-Man:Man7GlcNAc2-PP-dolichol alpha-1,6-mannosyltransferase (EC 2.4.1.260). Genes: DICPUDRAFT_80121 (F0ZPL4)
  an alpha-D-Man-(1->2)-alpha-D-Man-(1->2)-alpha-D-Man-(1->3)-[alpha-D-Man-(1->2)-alpha-D-Man-(1->3)-alpha-D-Man-(1->6)]-beta-D-Man-(1->4)-beta-D-GlcNAc-(1->4)-alpha-D-GlcNAc-diphospho-di-trans,poly-cis-dolichol + a di-trans,poly-cis-dolichyl beta-D-mannosyl phosphate = an alpha-D-Man-(1->2)-alpha-D-Man-(1->2)-alpha-D-Man-(1->3)-[alpha-D-Man-(1->2)-alpha-D-Man-(1->3)-[alpha-D-Man-(1->6)]-alpha-D-Man-(1->6)]-beta-D-Man-(1->4)-beta-D-GlcNAc-(1->4)-alpha-D-GlcNAc-diphospho-di-trans,poly-cis-dolichol + a di-trans,poly-cis-dolichyl phosphate + H(+) [RHEA:29535]
Member: ditrans,polycis-polyprenyl diphosphate synthase [(2E,6E)-farnesyl diphosphate specific] (EC 2.5.1.87). Genes: DICPUDRAFT_88482 (F0ZPP3)
  n isopentenyl diphosphate + (2E,6E)-farnesyl diphosphate = a di-trans,poly-cis-polyprenyl diphosphate + n diphosphate [RHEA:53008]
Other members. Genes: DICPUDRAFT_86185 (F0ZA39), DICPUDRAFT_27418 (F0ZA70), DICPUDRAFT_27911 (F0ZAV8), DICPUDRAFT_53154 (F0ZBE5), DICPUDRAFT_96848 (F0ZBQ5), DICPUDRAFT_91755 (F0ZGV5), DICPUDRAFT_77786 (F0ZHM0), DICPUDRAFT_154679 (F0ZRZ2), DICPUDRAFT_38502 (F0ZUK5), DICPUDRAFT_57337 (F0ZVJ8), DICPUDRAFT_156375 (F0ZWE7), DICPUDRAFT_39606 (F0ZWK6), DICPUDRAFT_82586 (F0ZWZ0), DICPUDRAFT_6690 (F0ZY66), DICPUDRAFT_157080 (F0ZY76), DICPUDRAFT_83663 (F1A080), DICPUDRAFT_158975 (F1A2Y6), DICPUDRAFT_159055 (F1A361), DICPUDRAFT_43700 (F1A4M3)
